536441.7 (emmamglass/ProbioticsAndWomensHealth): Exchange and demand reactions
Organism: Chryseobacterium taklimakanense
47 reactions.

Boundary reactions, extracellular, both ways: Deoxyadenosine; L-Valine; L-Proline; Ca2+; L-Methionine; PAN; BIOT; Na+; L-Tryptophan; Mg; K+; Folate; Cl-; L-Histidine; Deoxycytidine; L-Leucine; Fe2+; Citrate; Thiamin; L-Glutamate; L-Phenylalanine; Thyminose; Guanosine; Pyridoxol; L-Tyrosine; Oxaloacetate; Phosphate; Riboflavin; Citrulline; Mn2+; Co2+; H2O; H+; D-mannose-6-phosphate; L-Alanine; L-Arginine; L-Asparagine; L-Aspartate; L-Cysteine; L-Glutamine; Glycine; L-Isoleucine; L-Lysine; L-Serine; L-Threonine; D-Glucose.
Boundary reactions, cytosol, leaves the system: Biomass.